KBase model GCF_001010805.1: Exchange and demand reactions
Organism: Spongiibacter sp. IMCC21906
53 reactions.

Boundary reactions, extracellular space, leaves the system: CO2; Gly-Gln; Vitamin B12r; Gly-Tyr; Gly-Phe; (R)-3-Hydroxybutanoate; ala-L-asp-L; Gly-Cys; Gly-Leu; ala-L-glu-L; Nitrate; Hg2+; gly-glu-L; met-L-ala-L; Nitrite; Ala-His; Gly-Met; Choline; Cys-Gly; ala-L-Thr-L; Ala-Gln; Cd2+; Cbl; L-alanylglycine; Ala-Leu; gly-pro-L; gly-asn-L; L-Glutamate; gly-asp-L; PPi; Vitamin B12; Pb; L-Proline.
Boundary reactions, extracellular space, both ways: Fe2+; Co2+; Zn2+; Mg; Cl-; Mn2+; fe3; D-Glucose; NH3; Na+; Phosphate; Ca2+; K+; O2; H+; H2O; Cu2+; Sulfate.
Boundary reactions, cytosol, leaves the system: S-Adenosyl-4-methylthio-2-oxobutanoate; Biomass.